A KEGG organism pathway
Organism: Leopardus geoffroyi (Geoffroy's cat) (Eukaryotes > Animals > Mammals > Carnivora)
Projected from a reference pathway through KEGG orthologs, so not all of it need apply to this organism.

[Reaction sequence 1]
Step 1: Acyl-CoA + Acetyl-CoA => 3-Oxoacyl-CoA. Acyl-CoA + Acetyl-CoA <=> CoA + 3-Oxoacyl-CoA (R00391, EC 2.3.1.16). Catalysed by acetyl-CoA acyltransferase 2: ACAA2 (123588603); acetyl-CoA acyltransferase: HADHB (123581412).
Step 2: 3-Oxoacyl-CoA <=> (3S)-3-Hydroxyacyl-CoA. (3S)-3-Hydroxyacyl-CoA + NAD+ <=> 3-Oxoacyl-CoA + NADH + H+ (R01778, EC 1.1.1.211, 1.1.1.35). Catalysed by 3-hydroxyacyl-CoA dehydrogenase: HADH (123594219); enoyl-CoA hydratase / long-chain 3-hydroxyacyl-CoA dehydrogenase: HADHA (123581411).
Step 3: (3S)-3-Hydroxyacyl-CoA <=> trans-2,3-Dehydroacyl-CoA. (3S)-3-Hydroxyacyl-CoA <=> trans-2,3-Dehydroacyl-CoA + H2O (R02685, EC 4.2.1.17). Catalysed by enoyl-CoA hydratase: ECHS1 (123577262); enoyl-CoA hydratase / long-chain 3-hydroxyacyl-CoA dehydrogenase: HADHA.
Step 4: trans-2,3-Dehydroacyl-CoA => Acyl-CoA. Acyl-CoA + NADP+ <=> trans-2,3-Dehydroacyl-CoA + NADPH + H+ (R07162, EC 1.3.1.38). Catalysed by mitochondrial enoyl-[acyl-carrier protein] reductase / trans-2-enoyl-CoA reductase: MECR (123597487).
Step 5: From the substrate of step 1: Butanoyl-CoA + Acetyl-CoA => 3-Oxohexanoyl-CoA. Acetyl-CoA + Butanoyl-CoA <=> CoA + 3-Oxohexanoyl-CoA (R01177, EC 2.3.1.16). Catalysed by acetyl-CoA acyltransferase 2: ACAA2; acetyl-CoA acyltransferase: HADHB.
Step 6: 3-Oxohexanoyl-CoA <=> (S)-Hydroxyhexanoyl-CoA. (S)-Hydroxyhexanoyl-CoA + NAD+ <=> 3-Oxohexanoyl-CoA + NADH + H+ (R04748, EC 1.1.1.211, 1.1.1.35). Catalysed by 3-hydroxyacyl-CoA dehydrogenase: HADH; enoyl-CoA hydratase / long-chain 3-hydroxyacyl-CoA dehydrogenase: HADHA.
Step 7: (S)-Hydroxyhexanoyl-CoA <=> trans-Hex-2-enoyl-CoA. (S)-Hydroxyhexanoyl-CoA <=> trans-Hex-2-enoyl-CoA + H2O (R04749, EC 4.2.1.17). Catalysed by enoyl-CoA hydratase: ECHS1; enoyl-CoA hydratase / long-chain 3-hydroxyacyl-CoA dehydrogenase: HADHA.
Step 8: trans-Hex-2-enoyl-CoA => Hexanoyl-CoA. trans-Hex-2-enoyl-CoA + NADPH + H+ <=> Hexanoyl-CoA + NADP+ (R06985, EC 1.3.1.38). Catalysed by mitochondrial enoyl-[acyl-carrier protein] reductase / trans-2-enoyl-CoA reductase: MECR.
Step 9: Hexanoyl-CoA + Acetyl-CoA => 3-Oxooctanoyl-CoA. Hexanoyl-CoA + Acetyl-CoA <=> CoA + 3-Oxooctanoyl-CoA (R04747, EC 2.3.1.16). Catalysed by acetyl-CoA acyltransferase 2: ACAA2; acetyl-CoA acyltransferase: HADHB.
Step 10: 3-Oxooctanoyl-CoA <=> (S)-3-Hydroxyoctanoyl-CoA. (S)-3-Hydroxyoctanoyl-CoA + NAD+ <=> 3-Oxooctanoyl-CoA + NADH + H+ (R04745, EC 1.1.1.211, 1.1.1.35). Catalysed by 3-hydroxyacyl-CoA dehydrogenase: HADH; enoyl-CoA hydratase / long-chain 3-hydroxyacyl-CoA dehydrogenase: HADHA.
Step 11: (S)-3-Hydroxyoctanoyl-CoA <=> trans-Oct-2-enoyl-CoA. (S)-3-Hydroxyoctanoyl-CoA <=> trans-Oct-2-enoyl-CoA + H2O (R04746, EC 4.2.1.17). Catalysed by enoyl-CoA hydratase: ECHS1; enoyl-CoA hydratase / long-chain 3-hydroxyacyl-CoA dehydrogenase: HADHA.
Step 12: trans-Oct-2-enoyl-CoA => Octanoyl-CoA. Octanoyl-CoA + NADP+ <=> trans-Oct-2-enoyl-CoA + NADPH + H+ (R03776, EC 1.3.1.38). Catalysed by mitochondrial enoyl-[acyl-carrier protein] reductase / trans-2-enoyl-CoA reductase: MECR.
Step 13: Octanoyl-CoA + Acetyl-CoA => 3-Oxodecanoyl-CoA. Octanoyl-CoA + Acetyl-CoA <=> CoA + 3-Oxodecanoyl-CoA (R03778, EC 2.3.1.16). Catalysed by acetyl-CoA acyltransferase 2: ACAA2; acetyl-CoA acyltransferase: HADHB.
Step 14: 3-Oxodecanoyl-CoA <=> (S)-Hydroxydecanoyl-CoA. (S)-Hydroxydecanoyl-CoA + NAD+ <=> 3-Oxodecanoyl-CoA + NADH + H+ (R04743, EC 1.1.1.211, 1.1.1.35). Catalysed by 3-hydroxyacyl-CoA dehydrogenase: HADH; enoyl-CoA hydratase / long-chain 3-hydroxyacyl-CoA dehydrogenase: HADHA.
Step 15: (S)-Hydroxydecanoyl-CoA <=> trans-Dec-2-enoyl-CoA. (S)-Hydroxydecanoyl-CoA <=> trans-Dec-2-enoyl-CoA + H2O (R04744, EC 4.2.1.17). Catalysed by enoyl-CoA hydratase: ECHS1; enoyl-CoA hydratase / long-chain 3-hydroxyacyl-CoA dehydrogenase: HADHA.
Step 16: trans-Dec-2-enoyl-CoA => Decanoyl-CoA. Decanoyl-CoA + NADP+ <=> trans-Dec-2-enoyl-CoA + NADPH + H+ (R04753, EC 1.3.1.38). Catalysed by mitochondrial enoyl-[acyl-carrier protein] reductase / trans-2-enoyl-CoA reductase: MECR.
Step 17: Decanoyl-CoA + Acetyl-CoA => 3-Oxododecanoyl-CoA. Decanoyl-CoA + Acetyl-CoA <=> CoA + 3-Oxododecanoyl-CoA (R04742, EC 2.3.1.16). Catalysed by acetyl-CoA acyltransferase 2: ACAA2; acetyl-CoA acyltransferase: HADHB.
Step 18: 3-Oxododecanoyl-CoA <=> (S)-3-Hydroxydodecanoyl-CoA. (S)-3-Hydroxydodecanoyl-CoA + NAD+ <=> 3-Oxododecanoyl-CoA + NADH + H+ (R04741, EC 1.1.1.211, 1.1.1.35). Catalysed by 3-hydroxyacyl-CoA dehydrogenase: HADH; enoyl-CoA hydratase / long-chain 3-hydroxyacyl-CoA dehydrogenase: HADHA.
Step 19: (S)-3-Hydroxydodecanoyl-CoA <=> 2-trans-Dodecenoyl-CoA. (S)-3-Hydroxydodecanoyl-CoA <=> 2-trans-Dodecenoyl-CoA + H2O (R04170, EC 4.2.1.17). Catalysed by enoyl-CoA hydratase: ECHS1; enoyl-CoA hydratase / long-chain 3-hydroxyacyl-CoA dehydrogenase: HADHA.
Step 20: 2-trans-Dodecenoyl-CoA => Lauroyl-CoA. Lauroyl-CoA + NADP+ <=> 2-trans-Dodecenoyl-CoA + NADPH + H+ (R03856, EC 1.3.1.38). Catalysed by mitochondrial enoyl-[acyl-carrier protein] reductase / trans-2-enoyl-CoA reductase: MECR.
Step 21: Lauroyl-CoA + Acetyl-CoA => 3-Oxotetradecanoyl-CoA. Lauroyl-CoA + Acetyl-CoA <=> CoA + 3-Oxotetradecanoyl-CoA (R03858, EC 2.3.1.16). Catalysed by acetyl-CoA acyltransferase 2: ACAA2; acetyl-CoA acyltransferase: HADHB.
Step 22: 3-Oxotetradecanoyl-CoA <=> (S)-3-Hydroxytetradecanoyl-CoA. (S)-3-Hydroxytetradecanoyl-CoA + NAD+ <=> 3-Oxotetradecanoyl-CoA + NADH (R04739, EC 1.1.1.211, 1.1.1.35). Catalysed by 3-hydroxyacyl-CoA dehydrogenase: HADH; enoyl-CoA hydratase / long-chain 3-hydroxyacyl-CoA dehydrogenase: HADHA.
Step 23: (S)-3-Hydroxytetradecanoyl-CoA <=> trans-Tetradec-2-enoyl-CoA. (S)-3-Hydroxytetradecanoyl-CoA <=> trans-Tetradec-2-enoyl-CoA + H2O (R04740, EC 4.2.1.17). Catalysed by enoyl-CoA hydratase: ECHS1; enoyl-CoA hydratase / long-chain 3-hydroxyacyl-CoA dehydrogenase: HADHA.
Step 24: trans-Tetradec-2-enoyl-CoA => Tetradecanoyl-CoA. Tetradecanoyl-CoA + NADP+ <=> trans-Tetradec-2-enoyl-CoA + NADPH + H+ (R03989, EC 1.3.1.38). Catalysed by mitochondrial enoyl-[acyl-carrier protein] reductase / trans-2-enoyl-CoA reductase: MECR.
Step 25: Tetradecanoyl-CoA + Acetyl-CoA => 3-Oxopalmitoyl-CoA. Tetradecanoyl-CoA + Acetyl-CoA <=> CoA + 3-Oxopalmitoyl-CoA (R03991, EC 2.3.1.16). Catalysed by acetyl-CoA acyltransferase 2: ACAA2; acetyl-CoA acyltransferase: HADHB.
Step 26: 3-Oxopalmitoyl-CoA <=> (S)-3-Hydroxyhexadecanoyl-CoA. (S)-3-Hydroxyhexadecanoyl-CoA + NAD+ <=> 3-Oxopalmitoyl-CoA + NADH + H+ (R04737, EC 1.1.1.211, 1.1.1.35). Catalysed by 3-hydroxyacyl-CoA dehydrogenase: HADH; enoyl-CoA hydratase / long-chain 3-hydroxyacyl-CoA dehydrogenase: HADHA.
Step 27: (S)-3-Hydroxyhexadecanoyl-CoA <=> trans-Hexadec-2-enoyl-CoA. (S)-3-Hydroxyhexadecanoyl-CoA <=> trans-Hexadec-2-enoyl-CoA + H2O (R04738, EC 4.2.1.17). Catalysed by enoyl-CoA hydratase: ECHS1; enoyl-CoA hydratase / long-chain 3-hydroxyacyl-CoA dehydrogenase: HADHA.
Step 28: trans-Hexadec-2-enoyl-CoA => Palmitoyl-CoA. Palmitoyl-CoA + NADP+ <=> trans-Hexadec-2-enoyl-CoA + NADPH + H+ (R01278, EC 1.3.1.38). Catalysed by mitochondrial enoyl-[acyl-carrier protein] reductase / trans-2-enoyl-CoA reductase: MECR.

[Further reactions]
  Palmitoyl-CoA => Hexadecanoic acid. Palmitoyl-CoA + H2O <=> CoA + Hexadecanoic acid (R01274, EC 3.1.2.2, 3.1.2.22). Catalysed by acyl-coenzyme A thioesterase 1/2/4: ACOT4 (123584070); palmitoyl-protein thioesterase: PPT1 (123599865), PPT2 (123608185); acyl-coenzyme A thioesterase 7: ACOT7 (123597106).
  Malonyl-CoA + Very-long-chain acyl-CoA => Very-long-chain 3-oxoacyl-CoA. Very-long-chain acyl-CoA + Malonyl-CoA <=> Very-long-chain 3-oxoacyl-CoA + CO2 + CoA (R10825, EC 2.3.1.199). Catalysed by elongation of very long chain fatty acids protein 6: ELOVL6 (123593832); elongation of very long chain fatty acids protein 2: ELOVL2 (123608041); elongation of very long chain fatty acids protein 5: ELOVL5 (123608522); elongation of very long chain fatty acids protein 1: ELOVL1 (123597743); elongation of very long chain fatty acids protein 3: ELOVL3 (123576999); elongation of very long chain fatty acids protein 4: 123590601, ELOVL4 (123608648); elongation of very long chain fatty acids protein 7: ELOVL7 (123606118).
  Very-long-chain 3-oxoacyl-CoA => Very-long-chain (3R)-3-hydroxyacyl-CoA. Very-long-chain (3R)-3-hydroxyacyl-CoA + NADP+ <=> Very-long-chain 3-oxoacyl-CoA + NADPH + H+ (R10826, EC 1.1.1.330). Catalysed by 17beta-estradiol 17-dehydrogenase / very-long-chain 3-oxoacyl-CoA reductase: HSD17B12 (123601614).
  Very-long-chain (3R)-3-hydroxyacyl-CoA => Very-long-chain trans-2,3-dehydroacyl-CoA. Very-long-chain (3R)-3-hydroxyacyl-CoA <=> Very-long-chain trans-2,3-dehydroacyl-CoA + H2O (R10827, EC 4.2.1.134). Catalysed by very-long-chain (3R)-3-hydroxyacyl-CoA dehydratase: HACD3 (123582866), HACD1 (123590200), HACD4 (123593175), HACD2 (123610984).
  Very-long-chain trans-2,3-dehydroacyl-CoA => Long-chain acyl-CoA. Very-long-chain acyl-CoA + NADP+ <=> Very-long-chain trans-2,3-dehydroacyl-CoA + NADPH + H+ (R10828, EC 1.3.1.93). Catalysed by very-long-chain enoyl-CoA reductase: TECR (123605404).
  Long-chain acyl-CoA => Long-chain fatty acid. Long-chain acyl-CoA + H2O <=> Long-chain fatty acid + CoA (R09450, EC 3.1.2.2). Catalysed by acyl-coenzyme A thioesterase 1/2/4: ACOT4; acyl-coenzyme A thioesterase THEM4: THEM4 (123598714), 123606405; acyl-coenzyme A thioesterase 7: ACOT7; acyl-coenzyme A thioesterase THEM5: THEM5 (123598713); acyl-coenzyme A thioesterase MBLAC2: MBLAC2 (123608173).

Name of this pathway: Fatty acid elongation - Leopardus geoffroyi (Geoffroy's cat)
KEGG pathway lgf00062
Class: Metabolism > Lipid metabolism

[Modules complete in this genome]
  Fatty acid elongation in endoplasmic reticulum (M00415)
  Fatty acid elongation in mitochondria (M00085)
